1,2-propanediol degradation in Paenibacillus oralis

Class: Polyol metabolism. Proteins placed by automatic annotation (unreviewed entries).

Member: phosphate propanoyltransferase (EC 2.3.1.222). Genes: pduL (EHV15_01685, A0A3P3TUN7), pduL (EHV15_22820, A0A3P3U585)
  propanoyl-CoA + phosphate = propanoyl phosphate + CoA [RHEA:28046]
